# Amino acid metabolism > biosynthesis > aspartate family > aspartate-derived amino acids > lysine > hydroxy-tetrahydrodihydrodipicolinate reductase

Organism: Avicennia marina
Source: MapMan bin assignment (PLAZA 5.0)

Genes assigned to this bin (1):
- MSTRG.7308

Identifier: 4.1.2.2.3.2
Parent bin: Amino acid metabolism > biosynthesis > aspartate family > aspartate-derived amino acids > lysine
